Organism: Micromonospora humi. Proteins placed by automatic annotation (unreviewed entries).

Sub-pathway: FAD from FMN
Step 1 of 1: FAD synthase (EC 2.7.7.2); riboflavin kinase (EC 2.7.1.26). Genes: GA0070213_11941 (A0A1C5K4S9)
  FMN + ATP + H(+) = FAD + diphosphate [RHEA:17237]
  riboflavin + ATP = FMN + ADP + H(+) [RHEA:14357]

Pathway: FAD biosynthesis (cofactor biosynthesis) in Micromonospora humi.
